Organism: Zostera marina
Source: ZmarinaCyc enzyme list, placed on PMN pathways by enzyme name (computationally predicted pathway/genome database)

Reactions in order:
1. a phosphate monoester + H2O => an alcohol + phosphate (EC 3.1.3.2)
   enzyme: acid phosphatase / phosphotransferase, encoded by Zosma01g30440, Zosma01g32270, Zosma03g24690, Zosma03g26070, Zosma06g04220, Zosma06g04230, Zosma01g20640, Zosma06g09660, Zosma06g11440, Zosma06g19660, Zosma04g26450

Genes (11): Zosma01g30440, Zosma01g32270, Zosma03g24690, Zosma03g26070, Zosma06g04220, Zosma06g04230, Zosma01g20640, Zosma06g09660, Zosma06g11440, Zosma06g19660, Zosma04g26450

Pathway name: phosphate acquisition

Identifier: PWY-6348
Pathway class: Phosphorus Compound Metabolism
Evidence in the reference record: computational

Summary (from the reference record of this pathway):
General Background Plant growth and development requires macro and micronutrients, some of which are available only from external sources like the soil in which they grow. Phosphorous is one such essential macronutrient, it is usually absorbed and utilized by the plants in the form of phosphate (also known as inorganic phosphate, or Pi) [PMID 18713395]. Many soils are deficient in phosphate, leading to phosphate starvation for plants growing in them. Plants develop several strategies to overcome phosphate limitation, including morphological, biochemical and physiological responses to enhance the acquisition of this vital macronutrient. These combined responses enhance the chances of plants to survive the prospects of phosphate starvation. Due to continous leaching, ancient soils are known to become limited in the availability of phosphate. Once absorbed, the phosphate is utilized inside the cells at optimum cellular concentration for the various developmental and biochemical processes. Phosphate acquisition is a complicated process and has various modified routes. The phosphate homeostasis is maintained by acquisition, limited consumption and effective recycling, when the supply and demand is not equitable. The molecular basis for these strategies is being studied in a number of species [PMID 19168668]. The Gulf Ryegrass is an ideal model plant as it hyperaccumulates phosphate utilizing multiple acquisition and mobilization systems under varying phosphate regimes [PMID 1882180]. In some plants the chief enzymes that partcipate in the transport and recycling of phosphate are developmentally regulated [PMID 12021284]. About This Pathway The Purple Acid Phosphatases (PAP's) are said to play a role in phosphate salvaging when cells are depleted or starved of phosphate and under oxidative stress. Thus PAP's are crucial for the cellular metabolism and energy transduction processes. PAP's have also been isolated from mammalian and fungal sources, although the physiological function of these enzymes has yet to be established [PMID 10510276]. Genes encoding such enzymes are also present in some bacteria, including cyanobacteria, but their role is not clear. It has been suggested that they prevent damage caused by generated by invaded host cells (mycobacteria) or by the light-harvesting complex (cyanobacteria) [PMID 11024303]. However, the enzyme of Burkholderia cenocepacia J2315 is induced by lack of phosphate and excreted from the cell, suggesting it may be involved in phosphate acquisition [PMID 19376213]. The PAP enzymes may exist in two forms: the inactive purple form, where the redox-active iron is in the ferric state, and the active pink form, where the iron is reduced to the ferrous state.The PAP's are expressed in a tissue specific manner and often exist as isozymes [PMID 16244908, 15375722]. The isozymes exhibit variation in molecular structure, substrate specficity and localization. Some PAP's, such as alkaline peroxidase / purple acid phosphatase from Solanum lycopersicum, are multifunctional enzymes that have both a purple acid phosphatase and an alkaline peroxidase function. These enzymes are hypothesized to function in the production of reactive oxygen species (ROS) [PMID 12473124]. The phosphatase and oxygen radical-generating activities of PAP's are functionally independent, similar to those of mammalian PAP [PMID 11890682].
